Benzoate degradation - Xanthomonas translucens pv. undulosa
KEGG pathway xtn00362
Organism: Xanthomonas translucens pv. undulosa (Prokaryotes > Bacteria > other Gammaproteobacteria > Xanthomonas)
Derived from the reference map by orthology, which does not show that the pathway is active here.
Class: Metabolism > Xenobiotics biodegradation and metabolism

[Reactions]
- 2-Oxo-2,3-dihydrofuran-5-acetate => 3-Oxoadipate. 2-Oxo-2,3-dihydrofuran-5-acetate + H2O <=> 3-Oxoadipate (R02991, EC 3.1.1.24). Catalysed by 3-oxoadipate enol-lactonase: FD63_01285.
- 2-Hydroxy-2,4-pentadienoate => 4-Hydroxy-2-oxopentanoate. 2-Hydroxy-2,4-pentadienoate + H2O <=> 4-Hydroxy-2-oxopentanoate (R02601, EC 4.2.1.80). Catalysed by 2-keto-4-pentenoate hydratase: FD63_00310.
- 3-Oxoadipyl-CoA => Succinyl-CoA + Acetyl-CoA. Succinyl-CoA + Acetyl-CoA <=> CoA + 3-Oxoadipyl-CoA (R00829, EC 2.3.1.16). Catalysed by acetyl-CoA acyltransferase: FD63_09435.
- 2-Carboxy-2,5-dihydro-5-oxofuran-2-acetate <=> 2-Oxo-2,3-dihydrofuran-5-acetate. 2-Carboxy-2,5-dihydro-5-oxofuran-2-acetate <=> 2-Oxo-2,3-dihydrofuran-5-acetate + CO2 (R03470, EC 4.1.1.44). Catalysed by 4-carboxymuconolactone decarboxylase: FD63_01825.
- 3-Hydroxypimeloyl-CoA => 3-Oxopimeloyl-CoA. 3-Hydroxypimeloyl-CoA + NAD+ <=> 3-Oxopimeloyl-CoA + NADH + H+ (R05305, EC 1.1.1.35). Catalysed by 3-hydroxyacyl-CoA dehydrogenase / enoyl-CoA hydratase / 3-hydroxybutyryl-CoA epimerase: FD63_05805; 3-hydroxyacyl-CoA dehydrogenase: FD63_09440.
- 3-Oxopimeloyl-CoA => Glutaryl-CoA. 3-Oxopimeloyl-CoA + CoA <=> Glutaryl-CoA + Acetyl-CoA (R05586, EC 2.3.1.16). Catalysed by acetyl-CoA acyltransferase: FD63_09435.
- Glutaryl-CoA => Crotonoyl-CoA. Glutaryl-CoA + Electron-transferring flavoprotein <=> Crotonoyl-CoA + Reduced electron-transferring flavoprotein + CO2 (R02488, EC 1.3.8.6). Catalysed by glutaryl-CoA dehydrogenase: FD63_08410.
- Crotonoyl-CoA => (S)-3-Hydroxybutanoyl-CoA. (S)-3-Hydroxybutanoyl-CoA <=> Crotonoyl-CoA + H2O (R03026, EC 4.2.1.17). Catalysed by 3-hydroxyacyl-CoA dehydrogenase / enoyl-CoA hydratase / 3-hydroxybutyryl-CoA epimerase: FD63_05805.
- Acetoacetyl-CoA => Acetyl-CoA. 2 Acetyl-CoA <=> CoA + Acetoacetyl-CoA (R00238, EC 2.3.1.16, 2.3.1.9). Catalysed by acetyl-CoA C-acetyltransferase: FD63_01020, FD63_05965; acetyl-CoA acyltransferase: FD63_09435.
